Organism: Rasiella rasia. Proteins placed by automatic annotation (unreviewed entries).

Sub-pathway: CMP-3-deoxy-D-manno-octulosonate from 3-deoxy-D-manno-octulosonate and CTP
Step 1 of 1: 3-deoxy-manno-octulosonate cytidylyltransferase (EC 2.7.7.38). Genes: kdsB (G5B37_02710, A0A6G6GJ06)
  3-deoxy-alpha-D-manno-oct-2-ulosonate + CTP = CMP-3-deoxy-beta-D-manno-octulosonate + diphosphate [RHEA:23448]

Pathway: CMP-3-deoxy-D-manno-octulosonate biosynthesis (nucleotide-sugar biosynthesis) in Rasiella rasia.
